Isopentenyl diphosphate biosynthesis via mevalonate pathway in Thalassarche chlororhynchos

Class: Isoprenoid biosynthesis. Proteins placed by automatic annotation (unreviewed entries).

Sub-pathway: isopentenyl diphosphate from (R)-mevalonate
Step 1 of 3: mevalonate kinase (EC 2.7.1.36). Genes: Mvk (THACHL_R07519, A0A7L3J9J5)
  (R)-mevalonate + ATP = (R)-5-phosphomevalonate + ADP + H(+) [RHEA:17065]

Not placed at a step:
Other members. Genes: Pmvk (THACHL_R08487, A0A7L3JUK7)
